# Protein modification > phosphorylation > TKL protein kinase superfamily > protein kinase (LRR-II)

Organism: Gossypium hirsutum
Source: MapMan bin assignment (PLAZA 5.0)

Genes assigned to this bin (34):
- Gohir.A02G142500
- Gohir.A03G171900
- Gohir.A04G052400
- Gohir.A04G112500
- Gohir.A04G112600
- Gohir.A05G007300
- Gohir.A05G307100
- Gohir.A05G313600
- Gohir.A06G109300
- Gohir.A07G207600
- Gohir.A10G035800
- Gohir.A11G051800
- Gohir.A11G167600
- Gohir.A11G202700
- Gohir.A13G065900
- Gohir.A13G095400
- Gohir.D02G195200
- Gohir.D03G037900
- Gohir.D04G087700
- Gohir.D04G153700
- Gohir.D04G153800
- Gohir.D05G008200
- Gohir.D05G307400
- Gohir.D05G315100
- Gohir.D06G113500
- Gohir.D07G213600
- Gohir.D10G036500
- Gohir.D11G055200
- Gohir.D11G173900
- Gohir.D11G220400
- Gohir.D13G055600
- Gohir.D13G055800
- Gohir.D13G055900
- Gohir.D13G089500

Identifier: 18.4.1.2
Parent bin: Protein modification > phosphorylation > TKL protein kinase superfamily
